L-histidine biosynthesis in Thermoflavifilum thermophilum

Class: Amino-acid biosynthesis. Proteins placed by automatic annotation (unreviewed entries).

Sub-pathway: L-histidine from 5-phospho-alpha-D-ribose 1-diphosphate
Step 1 of 9: ATP phosphoribosyltransferase (EC 2.4.2.17). Genes: hisG (SAMN05660895_1870, A0A1I7NH56)
  1-(5-phospho-beta-D-ribosyl)-ATP + diphosphate = 5-phospho-alpha-D-ribose 1-diphosphate + ATP [RHEA:18473]
Step 3 of 9: phosphoribosyl-AMP cyclohydrolase (EC 3.5.4.19); phosphoribosyl-ATP diphosphatase (EC 3.6.1.31). Genes: hisI (SAMN05660895_1856, A0A1I7NH31)
  1-(5-phospho-beta-D-ribosyl)-5'-AMP + H2O = 1-(5-phospho-beta-D-ribosyl)-5-[(5-phospho-beta-D-ribosylamino)methylideneamino]imidazole-4-carboxamide [RHEA:20049]
  1-(5-phospho-beta-D-ribosyl)-ATP + H2O = 1-(5-phospho-beta-D-ribosyl)-5'-AMP + diphosphate + H(+) [RHEA:22828]
Step 4 of 9: 1-(5-phosphoribosyl)-5-[(5-phosphoribosylamino)methylideneamino]imidazole-4-carboxamide isomerase (EC 5.3.1.16). Genes: hisA (SAMN05660895_1858, A0A1I7NH11)
  1-(5-phospho-beta-D-ribosyl)-5-[(5-phospho-beta-D-ribosylamino)methylideneamino]imidazole-4-carboxamide = 5-[(5-phospho-1-deoxy-D-ribulos-1-ylimino)methylamino]-1-(5-phospho-beta-D-ribosyl)imidazole-4-carboxamide [RHEA:15469]
Step 5 of 9: imidazole glycerol-phosphate synthase (EC 4.3.2.10). Genes: hisF (SAMN05660895_1857, A0A1I7NH18)
  5-[(5-phospho-1-deoxy-D-ribulos-1-ylimino)methylamino]-1-(5-phospho-beta-D-ribosyl)imidazole-4-carboxamide + L-glutamine = D-erythro-1-(imidazol-4-yl)glycerol 3-phosphate + 5-amino-1-(5-phospho-beta-D-ribosyl)imidazole-4-carboxamide + L-glutamate + H(+) [RHEA:24793]
Step 5 of 9: imidazole glycerol-phosphate synthase (EC 4.3.2.10); glutaminase (EC 3.5.1.2). Genes: hisH (SAMN05660895_1859, A0A1I7NH29)
  5-[(5-phospho-1-deoxy-D-ribulos-1-ylimino)methylamino]-1-(5-phospho-beta-D-ribosyl)imidazole-4-carboxamide + L-glutamine = D-erythro-1-(imidazol-4-yl)glycerol 3-phosphate + 5-amino-1-(5-phospho-beta-D-ribosyl)imidazole-4-carboxamide + L-glutamate + H(+) [RHEA:24793]
  L-glutamine + H2O = L-glutamate + NH4(+) [RHEA:15889]
Step 6 of 9: imidazoleglycerol-phosphate dehydratase (EC 4.2.1.19); histidinol-phosphatase (EC 3.1.3.15). Genes: hisB (SAMN05660895_1867, A0A1I7NH44)
  D-erythro-1-(imidazol-4-yl)glycerol 3-phosphate = 3-(imidazol-4-yl)-2-oxopropyl phosphate + H2O [RHEA:11040]
  L-histidinol phosphate + H2O = L-histidinol + phosphate [RHEA:14465]
Step 7 of 9: histidinol-phosphate transaminase (EC 2.6.1.9). Genes: hisC (SAMN05660895_1868, A0A1I7NH68)
  L-histidinol phosphate + 2-oxoglutarate = 3-(imidazol-4-yl)-2-oxopropyl phosphate + L-glutamate [RHEA:23744]
Step 9 of 9: histidinol dehydrogenase (EC 1.1.1.23). Genes: hisD (SAMN05660895_1869, A0A1I7NHH2)
  L-histidinol + 2 NAD(+) + H2O = L-histidine + 2 NADH + 3 H(+) [RHEA:20641]
